Organism: Aquipseudomonas guryensis. Proteins placed by automatic annotation (unreviewed entries).

Member: D-glycero-beta-D-manno-heptose-7-phosphate kinase (EC 2.7.1.167); D-glycero-beta-D-manno-heptose 1-phosphate adenylyltransferase (EC 2.7.7.70). Genes: hldE (H3H45_02505, A0A7W4D8R7)
  D-glycero-beta-D-manno-heptose 7-phosphate + ATP = D-glycero-beta-D-manno-heptose 1,7-bisphosphate + ADP + H(+) [RHEA:27473]
  D-glycero-beta-D-manno-heptose 1-phosphate + ATP + H(+) = ADP-D-glycero-beta-D-manno-heptose + diphosphate [RHEA:27465]
Member: lipid IVA 3-deoxy-D-manno-octulosonic acid transferase (EC 2.4.99.12). Genes: waaA (H3H45_02475, A0A7W4D8S0)
  lipid IVA (E. coli) + CMP-3-deoxy-beta-D-manno-octulosonate = alpha-Kdo-(2->6)-lipid IVA (E. coli) + CMP + H(+) [RHEA:28066]
Other members. Genes: rfaP (H3H45_02570, A0A7W4D8S5)

Pathway: LPS core biosynthesis (bacterial outer membrane biogenesis) in Aquipseudomonas guryensis.
